Cysteine and methionine metabolism in unclassified Prevotellaceae (metagenomic species pangenome msp_0300)
Subsystem of Gut microbiome atlas model msp_0300, a genome-scale metabolic model of unclassified Prevotellaceae (metagenomic species pangenome msp_0300). It holds 19 reactions.
The model file names no subsystems; reactions are grouped by the subsystem or pathway that their identifiers have in BiGG, VMH, KEGG or MetaCyc, so a group may be only a fragment of its pathway.

- Acetyl-CoA + L-Serine => CoA + O-Acetyl-L-serine in the cytosol. serine O-acetyltransferase (EC 2.3.1.30), no gene assigned.
- H2S + O-Acetyl-L-serine => Acetate + H+ + L-Cysteine in the cytosol. O3-Acetyl-L-serine acetate-lyase (adding hydrogen sulfide) (EC 2.5.1.47, 2.5.1.65, 4.2.99.8), no gene assigned.
- H2O + L-Cysteine => NH3 + Pyruvate + H2S in the cytosol. L-Cysteine L-homocysteine-lyase (deaminating) (EC 4.1.99.1, 4.4.1.1, 4.4.1.8), no gene assigned.
- H2S + O-Acetyl-L-homoserine => Acetate + H+ + Homocysteine in the cytosol. O-Acetyl-L-homoserine acetate-lyase (adding methanethiol) (EC 2.5.1.49, 4.2.99.8, 4.2.99.10), no gene assigned.
- S-Adenosyl-L-methionine + Homocysteine => S-Adenosyl-homocysteine + L-Methionine + H+ in the cytosol. S-Adenosyl-L-methionine:L-homocysteine S-methyltransferase (EC 2.1.1.10), no gene assigned.
- H2O + S-Adenosyl-homocysteine <=> Adenine + S-Ribosylhomocysteine in the cytosol. S-Adenosyl-L-homocysteine homocysteinylribohydrolase (EC 3.2.2.9), no gene assigned.
- H2O + 5-Methylthioadenosine <=> Adenine + 5-Methylthio-D-ribose in the cytosol. Methylthioadenosine methylthioribohydrolase (EC 3.2.2.16, 3.2.2.9), no gene assigned.
- H2O + ATP + L-Methionine <=> Phosphate + PPi + S-Adenosyl-L-methionine in the cytosol. ATP:L-methione S-adenosyltransferase (EC 2.5.1.6), no gene assigned.
- S-Adenosyl-L-methionine + DNA cytosine => S-Adenosyl-homocysteine + H+ + DNA 5-methylcytosine in the cytosol. S-Adenosyl-L-methionine:DNA (cytosine-5-)-methyltransferase (EC 2.1.1.37), no gene assigned.
- 5-Methyltetrahydrofolate + Homocysteine => L-Methionine + Tetrahydrofolate in the cytosol. 5-Methyltetrahydrofolate:L-homocysteine S-methyltransferase (EC 2.1.1.13, 2.1.1.14), no gene assigned.
- 5-Methyltetrahydropteroyltri-L-glutamate + Homocysteine => L-Methionine + Tetrahydropteroyltri-L-glutamate in the cytosol. 5-Methyltetrahydropteroyltri-L-glutamate:L-homocysteine (EC 2.1.1.14), no gene assigned.
- 2-Oxoglutarate + L-Cysteine <=> L-Glutamate + Mercaptopyruvate in the cytosol. L-Cysteine:2-oxoglutarate aminotransferase (EC 2.6.1.3, 2.6.1.1), no gene assigned.
- 2-Oxoglutarate + L-Cysteate <=> L-Glutamate + 3-Sulfopyruvate in the cytosol. L-Cysteate:2-oxoglutarate aminotransferase (EC 2.6.1.1), no gene assigned.
- L-Glutamate + 3-Sulfinopyruvate => 2-Oxoglutarate + 3-Sulfinoalanine in the cytosol. 3-Sulfino-L-alanine:2-oxoglutarate aminotransferase (EC 2.6.1.1), no gene assigned.
- L-Serine <=> H2O + Dehydroalanine in the cytosol. L-Serine hydro-lyase (deaminating) (EC 4.3.1.17), no gene assigned.
- Acetyl-CoA + L-Homoserine => CoA + O-Acetyl-L-homoserine in the cytosol. Acetyl-CoA:L-homoserine O-acetyltransferase (EC 2.3.1.31), no gene assigned.
- H2S2O3 + O-Acetyl-L-homoserine + trdrd => Acetate + Sulfite + Homocysteine + trdox in the cytosol. O-Acetyl-L-homoserine acetate-lyase (adding methanethiol) (EC 2.5.1.49), no gene assigned.
- Succinyl-CoA + L-Homoserine => CoA + O-Succinyl-L-homoserine in the cytosol. Succinyl-CoA:L-homoserine O-succinyltransferase (EC 2.3.1.46), no gene assigned.
- L-Methionine S-oxide + trdrd => H2O + L-Methionine + trdox in the cytosol. L-methionine:oxidized-thioredoxin S-oxidoreductase (EC 1.8.4.13, 1.8.4.14), no gene assigned.